# Polyketide sugar unit biosynthesis - Herbiconiux salviae
KEGG pathway hea00523
Organism: Herbiconiux salviae (Prokaryotes > Bacteria > Actinomycetota > Herbiconiux)
Derived from the reference map by orthology, which does not show that the pathway is active here.
Class: Metabolism > Metabolism of terpenoids and polyketides

dTDP-L-Rha biosynthesis, Glc-1P => dTDP-L-Rha (module M00793, complete in this genome)
Step 1: D-Glucose 1-phosphate => dTDP-glucose. dTTP + D-Glucose 1-phosphate <=> Diphosphate + dTDP-glucose (R02328, EC 2.7.7.24). Catalysed by glucose-1-phosphate thymidylyltransferase: rfbA (HL652_12890).
Step 2: dTDP-glucose => dTDP-4-oxo-6-deoxy-D-glucose. dTDP-glucose <=> dTDP-4-oxo-6-deoxy-D-glucose + H2O (R06513, EC 4.2.1.46). Catalysed by dTDP-glucose 4,6-dehydratase: rfbB (HL652_12955).
Step 3: dTDP-4-oxo-6-deoxy-D-glucose <=> dTDP-4-dehydro-beta-L-rhamnose (R06514, EC 5.1.3.13). Catalysed by dTDP-4-dehydrorhamnose 3,5-epimerase: HL652_12895.
Step 4: dTDP-4-dehydro-beta-L-rhamnose => dTDP-L-rhamnose. dTDP-L-rhamnose + NADP+ <=> dTDP-4-dehydro-beta-L-rhamnose + NADPH + H+ (R02777, EC 1.1.1.133). Catalysed by dTDP-4-dehydrorhamnose reductase: rfbD (HL652_12960).

Further reactions
  dTDP-6-deoxy-beta-L-talose <=> dTDP-L-rhamnose (R10279, EC 5.1.3.25). Catalysed by dTDP-L-rhamnose 4-epimerase: HL652_12810.

Modules complete in this genome
  dTDP-L-Rha biosynthesis, Glc-1P => dTDP-L-Rha (M00793)
